A KEGG organism pathway
Organism: Clostridium perfringens ATCC 13124 (Prokaryotes > Bacteria > Clostridia > Clostridium)
Derived from the reference map by orthology, which does not show that the pathway is active here.

Genes:
  rpoB (CPF_2722): DNA-directed RNA polymerase, beta subunit [K03043; EC 2.7.7.6]
  rpoC (CPF_2721): DNA-directed RNA polymerase, beta' subunit [K03046; EC 2.7.7.6]
  rpoA (CPF_2685): DNA-directed RNA polymerase, alpha subunit [K03040; EC 2.7.7.6]
  rpoZ (CPF_2000): DNA-directed RNA polymerase, omega subunit [K03060; EC 2.7.7.6]

The pathway described above: RNA polymerase - Clostridium perfringens ATCC 13124
KEGG pathway cpf03020
Class: Genetic Information Processing > Transcription
